A KEGG organism pathway
Organism: Candidatus Vallotiella hemipterorum (Prokaryotes > Bacteria > Betaproteobacteria > Vallotiella)
Derived from the reference map by orthology, which does not show that the pathway is active here.

[Reactions]
- 1D-myo-Inositol 3-phosphate => myo-Inositol. 1D-myo-Inositol 3-phosphate + H2O <=> myo-Inositol + Orthophosphate (R01187, EC 3.1.3.25). Catalysed by myo-inositol-1(or 4)-monophosphatase: suhB (MYVALT_F_02580).
- Inositol 1-phosphate => myo-Inositol. Inositol 1-phosphate + H2O <=> myo-Inositol + Orthophosphate (R01185, EC 3.1.3.25). Catalysed by myo-inositol-1(or 4)-monophosphatase: suhB.
- Glycerone phosphate => D-Glyceraldehyde 3-phosphate. D-Glyceraldehyde 3-phosphate <=> Glycerone phosphate (R01015, EC 5.3.1.1). Catalysed by triosephosphate isomerase (TIM): tpiA (MYVALT_F_01770).
- myo-Inositol 4-phosphate => myo-Inositol. myo-Inositol 4-phosphate + H2O <=> myo-Inositol + Orthophosphate (R01186, EC 3.1.3.25). Catalysed by myo-inositol-1(or 4)-monophosphatase: suhB.

Name of this pathway: Inositol phosphate metabolism - Candidatus Vallotiella hemipterorum
KEGG pathway vtr00562
Class: Metabolism > Carbohydrate metabolism
